Clusters of the STRING functional association network
Organism: Staphylococcus saprophyticus

Endoribonuclease activity, and RNA catabolic process: cshA, rnz, rny, rnj, pnp, rnhB, ylqF, AMG20618.1, rnc, rnj-2
Mixed, incl. Iron-sulfur cluster assembly, and Lipopolysaccharide metabolic process: AMG19448.1, gltS, AMG19635.1, AMG19636.1, AMG19637.1, AMG19783.1, mscL, AMG20882.1, AMG20883.1, AMG20884.1, AMG20911.1, AMG20912.1, AMG20913.1, AMG20914.1, AMG20915.1, AMG20916.1, sufB, AMG20936.1, AMG20937.1, sufD, sufC, AMG20940.1, AMG20941.1, AMG20942.1
Mixed, incl. Na+/H+ antiporter, NhaC-like, C-terminal, and NADH dehydrogenase activity: AMG19448.1, gltS, AMG19635.1, AMG19636.1, AMG19637.1, AMG19783.1, mscL, AMG20911.1, AMG20912.1, AMG20913.1, AMG20914.1, AMG20915.1, AMG20916.1
Mixed, incl. Na+/H+ antiporter, NhaC-like, C-terminal, and Putative adhesin: gltS, AMG19635.1, AMG19636.1, AMG19637.1, AMG19783.1, mscL, AMG20911.1
NADH dehydrogenase activity, and Glutathione metabolism: AMG19448.1, AMG20912.1, AMG20913.1, AMG20914.1, AMG20915.1, AMG20916.1
Ribonuclease J, and K Homology domain, type 1: cshA, rny, rnj, pnp, rnj-2
Mixed, incl. Iron-sulfur cluster assembly, and Lipopolysaccharide metabolic process: AMG20882.1, AMG20883.1, AMG20884.1, sufB, AMG20936.1, AMG20937.1, sufD, sufC, AMG20940.1, AMG20941.1, AMG20942.1
SUF system FeS cluster assembly, SufBD, and Cysteine desulfurase activity: sufB, AMG20936.1, AMG20937.1, sufD, sufC
Mixed, incl. Amino acid transport, and Amino-acid betaine metabolic process: AMG18724.1, AMG18726.1, AMG18727.1, AMG18729.1, AMG18730.1, AMG19143.1, AMG19317.1, betB, betA, AMG19354.1, AMG19355.1, AMG19356.1, AL528_03725, AMG19366.1, AMG19367.1, putP, AMG19502.1, AMG19503.1, AMG19527.1, AMG19528.1, lcdH, AMG19530.1, AMG19531.1, AMG19532.1, AMG19533.1, AMG19534.1, AMG19630.1, AMG19631.1, AMG19632.1, AMG19693.1, AMG19694.1, AMG19695.1, AMG19696.1, AMG19708.1, putP-2, AMG19996.1, glnQ, queG, trmL, AMG20000.1, AMG20001.1, AMG20002.1, AL528_07910, AMG20501.1, AMG20680.1
Mixed, incl. Amino-acid betaine metabolic process, and ABC-type glycine betaine transport system, substrate-binding domain: AMG18724.1, AMG18726.1, AMG18727.1, AMG18729.1, AMG18730.1, AMG19317.1, betB, betA, AL528_03725, AMG19366.1, AMG19367.1, AMG19527.1, AMG19528.1, lcdH, AMG19530.1, AMG19531.1, AMG19532.1, AMG19533.1, AMG19534.1, AMG19630.1, AMG19631.1, AMG19632.1, AMG19708.1, AL528_07910, AMG20680.1
Mixed, incl. Amino-acid betaine metabolic process, and acyl-CoA hydrolase activity: AMG19317.1, betB, betA, AL528_03725, AMG19366.1, AMG19367.1, AMG19527.1, AMG19528.1, lcdH, AMG19530.1, AMG19630.1, AMG19631.1, AMG19632.1, AMG19708.1, AMG20680.1
Mixed, incl. Tetracyclin repressor-like, C-terminal domain superfamily, and acyl-CoA hydrolase activity: AL528_03725, AMG19366.1, AMG19367.1, AMG19527.1, AMG19528.1, lcdH, AMG19530.1
Choline metabolic process, and DNA-binding protein, MJ1563 type: AMG19317.1, betB, betA, AMG19708.1, AMG20680.1
Mixed, incl. ABC-type glycine betaine transport system, substrate-binding domain, and Organic cation transport: AMG18724.1, AMG18726.1, AMG18727.1, AMG18729.1, AMG18730.1, AMG19531.1, AMG19532.1, AMG19533.1, AMG19534.1, AL528_07910
ABC-type glycine betaine transport system, substrate-binding domain, and Organic cation transport: AMG18727.1, AMG19532.1, AMG19533.1, AMG19534.1, AL528_07910
Amino acid transport, and Armadillo-type fold: AMG19143.1, AMG19354.1, AMG19355.1, AMG19356.1, putP, AMG19693.1, AMG19694.1, AMG19695.1, AMG19696.1, putP-2, AMG19996.1, glnQ, queG, trmL, AMG20000.1, AMG20001.1, AMG20002.1, AMG20501.1
Amino acid transport: AMG19143.1, AMG19354.1, AMG19355.1, AMG19356.1, putP, AMG19693.1, AMG19694.1, AMG19695.1, AMG19696.1, putP-2, AMG19996.1, glnQ, AMG20501.1
Amino acid ABC transporter, permease protein, 3-TM domain, and Bacterial periplasmic substrate-binding proteins: AMG19354.1, AMG19355.1, AMG19356.1, AMG19693.1, AMG19694.1, AMG19695.1, AMG19696.1
Mixed, incl. Armadillo-type fold, and Glucosamine-6-phosphate isomerase: queG, trmL, AMG20000.1, AMG20001.1, AMG20002.1
Mixed, incl. Quorum sensing, and Nickel cation binding: thiD, pdxT, pdxS, AMG18953.1, AMG19003.1, AMG19004.1, AMG19005.1, ureD, ureG, ureF, ureE, ureC, ureB, ureA, yut, AMG19376.1, AMG19377.1, AMG19378.1, AMG19379.1, AMG19380.1, AMG19454.1, AMG19455.1, AMG19456.1, AMG19699.1, AMG21055.1, cbiO, ecfA, ecfT, truA, tenA, thiD-2, AMG21057.1, thiE, AMG20369.1, AMG20799.1, AMG21075.1, AMG20800.1, AMG20871.1, AMG20872.1, AMG20873.1, AMG20874.1, AMG20875.1, AMG20876.1
Mixed, incl. Nickel cation binding, and Nickel cation transmembrane transporter activity: ureD, ureG, ureF, ureE, ureC, ureB, ureA, yut, AMG19376.1, AMG19377.1, AMG19378.1, AMG19379.1, AMG19380.1, AMG20871.1, AMG20872.1, AMG20873.1, AMG20874.1, AMG20875.1, AMG20876.1
Nickel cation transmembrane transporter activity, and Peptide transport: AMG19376.1, AMG19377.1, AMG19378.1, AMG19379.1, AMG19380.1, AMG20871.1, AMG20872.1, AMG20873.1, AMG20874.1, AMG20875.1, AMG20876.1
beta-Lactam resistance: AMG20871.1, AMG20872.1, AMG20873.1, AMG20874.1, AMG20875.1
Nickel cation transmembrane transporter activity, and Solute-binding protein family 5: AMG19376.1, AMG19377.1, AMG19378.1, AMG19379.1, AMG19380.1
Nickel cation binding: ureG, ureF, ureE, ureC, ureB, ureA
Mixed, incl. Organic hydroxy compound biosynthetic process, and Cobalt transport protein: thiD, pdxT, pdxS, AMG18953.1, AMG19454.1, AMG19455.1, AMG19456.1, AMG19699.1, AMG21055.1, cbiO, ecfA, ecfT, truA, tenA, thiD-2, AMG21057.1, thiE, AMG20369.1, AMG20799.1, AMG21075.1, AMG20800.1
Mixed, incl. Holliday junction helicase complex, and Queuosine biosynthesis: mreC, mreD, AMG20224.1, rpmA, obgE, AMG20227.1, ruvA, ruvB, queA, tgt, AMG20236.1, dtd, AMG20238.1, hisS, aspS, AMG20241.1, AMG20314.1
Mixed, incl. Cobalt transport protein, and ABC transporter, CbiO/EcfA subunit: AMG19454.1, AMG19455.1, AMG19456.1, AMG19699.1, AMG21055.1, cbiO, ecfA, ecfT, truA, AMG20799.1, AMG21075.1, AMG20800.1
ABC transporter, CbiO/EcfA subunit, and ABC/ECF transporter, transmembrane component: cbiO, ecfA, ecfT, truA, AMG20799.1, AMG21075.1, AMG20800.1
Mixed, incl. Holliday junction helicase complex, and Queuosine biosynthesis: AMG20224.1, rpmA, obgE, AMG20227.1, ruvA, ruvB, queA, tgt
Thiamine biosynthetic process, and Amine-lyase activity: thiD, pdxT, pdxS, AMG18953.1, tenA, thiD-2, AMG21057.1, thiE
Mostly uncharacterized, incl. 3-demethylubiquinone-9 3-methyltransferase, and Riboflavin metabolic process: AMG18719.1, queF, AMG18721.1, AMG18722.1, AMG18909.1, AMG18910.1, AMG19021.1, AMG19068.1, AMG19216.1, AMG19255.1, AMG19256.1, AMG21043.1, AMG19338.1, AMG19384.1, AMG19385.1, AMG19478.1, AMG19496.1, AL528_04855, AMG19568.1, AMG19569.1, AMG19769.1, AMG19770.1, AMG19771.1, AMG19772.1, amaP, AMG19774.1, AMG19775.1, czrB, AMG19806.1, AMG19807.1, AMG19808.1, AMG20244.1, AL528_09605, AMG20436.1, AMG20437.1, AMG20438.1, AMG20649.1, AMG20968.1, AMG20969.1, AMG20970.1, AMG20971.1, AMG20972.1, AMG20994.1, AMG20995.1, AMG20996.1, AMG20997.1
Mostly uncharacterized, incl. 3-demethylubiquinone-9 3-methyltransferase, and Riboflavin metabolic process: AMG18719.1, queF, AMG18721.1, AMG18722.1, AMG18909.1, AMG18910.1, AMG19021.1, AMG19068.1, AMG19216.1, AMG19255.1, AMG19256.1, AMG21043.1, AMG19338.1, AMG19384.1, AMG19385.1, AMG19478.1, AMG19496.1, AL528_04855, AMG19568.1, AMG19569.1, czrB, AMG19806.1, AMG19807.1, AMG19808.1, AMG20244.1, AL528_09605, AMG20436.1, AMG20437.1, AMG20438.1, AMG20649.1, AMG20968.1, AMG20969.1, AMG20970.1, AMG20971.1, AMG20972.1, AMG20994.1, AMG20995.1, AMG20996.1, AMG20997.1
Mostly uncharacterized, incl. CsbD-like, and POT family: AMG18719.1, queF, AMG18721.1, AMG18722.1, AMG19216.1, AMG19478.1, AMG19496.1, czrB, AMG19806.1, AMG19807.1, AMG19808.1, AMG20244.1, AMG20968.1, AMG20969.1, AMG20970.1, AMG20971.1, AMG20972.1, AMG20994.1, AMG20995.1, AMG20996.1, AMG20997.1
Mostly uncharacterized, incl. POT family, and CsbD-like: AMG18719.1, queF, AMG18721.1, AMG18722.1, AMG19216.1, AMG19478.1, AMG19496.1, czrB, AMG19806.1, AMG19807.1, AMG19808.1, AMG20244.1, AMG20994.1, AMG20995.1, AMG20996.1, AMG20997.1
Mixed, incl. CsbD-like, and GntR, C-terminal: AMG19216.1, AMG19478.1, AMG19496.1, czrB, AMG19806.1, AMG19807.1, AMG19808.1, AMG20244.1
Mixed, incl. CsbD-like: AMG20968.1, AMG20969.1, AMG20970.1, AMG20971.1, AMG20972.1
Mixed, incl. 3-demethylubiquinone-9 3-methyltransferase, and RibD C-terminal domain: AMG18909.1, AMG18910.1, AMG19021.1, AMG19068.1, AMG19255.1, AMG19256.1, AMG21043.1, AMG19338.1, AMG19384.1, AMG19385.1, AL528_04855, AMG19568.1, AMG19569.1, AL528_09605, AMG20436.1, AMG20437.1, AMG20438.1, AMG20649.1
Mixed, incl. 3-demethylubiquinone-9 3-methyltransferase, and START-like domain superfamily: AMG19021.1, AMG19068.1, AMG19255.1, AMG19256.1, AMG21043.1, AMG19338.1, AMG19384.1, AMG19385.1, AL528_04855, AMG19568.1, AMG19569.1, AMG20649.1
3-demethylubiquinone-9 3-methyltransferase, and Bacterial bifunctional deaminase-reductase, C-terminal: AMG19021.1, AMG19068.1, AMG19255.1, AMG19256.1, AMG21043.1, AMG20649.1
